Organism: Cardamine hirsuta
Source: MapMan bin assignment (PLAZA 5.0)

Cofactor (1):
CARHR123850

Cofactor (1):
CARHR084710

Cofactor (1):
CARHR246770

Cofactor (5):
CARHR171130, CARHR186390, CARHR186400, CARHR186410, CARHR186420

Cofactor (1):
CARHR291240

MapMan bin: Cytoskeleton organisation > actin and tubulin folding > post-CCT Tubulin folding pathway > TFC tubulin folding cofactors
Identifier: 20.3.3.1
Parent bin: Cytoskeleton organisation > actin and tubulin folding > post-CCT Tubulin folding pathway
Child terms with annotated genes: Cytoskeleton organisation > actin and tubulin folding > post-CCT Tubulin folding pathway > TFC tubulin folding cofactors > cofactor (TFC-A) (1); Cytoskeleton organisation > actin and tubulin folding > post-CCT Tubulin folding pathway > TFC tubulin folding cofactors > cofactor (TFC-B) (1); Cytoskeleton organisation > actin and tubulin folding > post-CCT Tubulin folding pathway > TFC tubulin folding cofactors > cofactor (TFC-C) (1); Cytoskeleton organisation > actin and tubulin folding > post-CCT Tubulin folding pathway > TFC tubulin folding cofactors > cofactor (TFC-D) (5); Cytoskeleton organisation > actin and tubulin folding > post-CCT Tubulin folding pathway > TFC tubulin folding cofactors > cofactor (TFC-E) (1)
